A KEGG organism pathway
Organism: Staphylococcus massiliensis WGS1515
The steps and any description are KEGG's general ones. This genome's genes are matched to them by orthology.
Only part of this genome's gene assignments is listed here.

Reactions
  3-(Imidazol-4-yl)-2-oxopropyl phosphate <=> L-Histidinol phosphate. L-Histidinol phosphate + 2-Oxoglutarate <=> 3-(Imidazol-4-yl)-2-oxopropyl phosphate + L-Glutamate (R03243, EC 2.6.1.9). Catalysed by histidinol-phosphate aminotransferase: hisC (ACF3N8_00345).
  Urocanate => 4-Imidazolone-5-propanoate. 4-Imidazolone-5-propanoate <=> Urocanate + H2O (R02914, EC 4.2.1.49). Catalysed by urocanate hydratase: hutU (ACF3N8_04370).

Name of this pathway: Histidine metabolism - Staphylococcus massiliensis WGS1515
KEGG pathway smls00340
Class: Metabolism > Amino acid metabolism
